KBase model GCF_000349945.1: Purine metabolism
Organism: Azoarcus sp. KH32C
48 reactions and 43 genes.
The model file names no subsystems; reactions are grouped by the subsystem or pathway that their identifiers have in BiGG, VMH, KEGG or MetaCyc, so a group may be only a fragment of its pathway.

1. IMP:diphosphate phospho-D-ribosyltransferase (rxn00836_c0), EC 2.4.2.8
   PRPP + HYXN -> PPi + H+ + IMP  (cytosol)
   Genes: AZKH_RS21595

2. IMP:L-aspartate ligase (GDP-forming) (rxn00838_c0), EC 6.3.4.4
   GTP + L-Aspartate + IMP -> Phosphate + GDP + 2 H+ + Adenylosuccinate  (cytosol)
   Genes: AZKH_RS04035

3. N6-(1,2-dicarboxyethyl)AMP AMP-lyase (fumarate-forming) (rxn00800_c0), EC 4.3.2.2
   Adenylosuccinate <-> AMP + Fumarate  (cytosol)
   Genes: AZKH_RS18340

4. 1-(5'-Phosphoribosyl)-5-amino-4-(N-succinocarboxamide)-imidazole AMP-lyase (rxn03136_c0), EC 4.3.2.2
   SAICAR <-> H+ + Fumarate + AICAR  (cytosol)
   Genes: AZKH_RS18340

5. 10-Formyltetrahydrofolate:5'-phosphoribosyl-5-amino-4-imidazolecarboxamide formyltransferase (rxn03137_c0), EC 2.1.2.3
   10-Formyltetrahydrofolate + AICAR <-> Tetrahydrofolate + FAICAR  (cytosol)
   Genes: AZKH_RS04535

6. 10-Formyltetrahydrofolate:5'-phosphoribosylglycinamide formyltransferase (rxn03004_c0), EC 2.1.2.2
   10-Formyltetrahydrofolate + GAR <-> H+ + Tetrahydrofolate + N-Formyl-GAR  (cytosol)
   Genes: AZKH_RS17310

7. 5'-Phosphoribosylformylglycinamide:L-glutamine amido-ligase (ADP-forming) (rxn03084_c0), EC 6.3.5.3
   H2O + ATP + L-Glutamine + N-Formyl-GAR -> ADP + Phosphate + L-Glutamate + H+ + 5'-Phosphoribosylformylglycinamidine  (cytosol)
   Genes: AZKH_RS10080

8. 2-(Formamido)-N1-(5-phosphoribosyl)acetamidine cyclo-ligase (ADP-forming) (rxn02937_c0), EC 6.3.3.1
   ATP + 5'-Phosphoribosylformylglycinamidine <-> ADP + Phosphate + H+ + AIR  (cytosol)
   Genes: AZKH_RS17080

9. IMP 1,2-hydrolase (decyclizing) (rxn00832_c0), EC 2.1.2.3, 3.5.4.10
   H2O + IMP <-> FAICAR  (cytosol)
   Genes: AZKH_RS04535

10. Inosine 5'-monophosphate phosphohydrolase (rxn00831_c0), EC 3.1.3.5, 3.1.3.99
   H2O + IMP -> Phosphate + Inosine  (cytosol)
   Genes: AZKH_RS06600

11. IMP:NAD+ oxidoreductase (rxn00834_c0), EC 1.1.1.205
   H2O + NAD + IMP <-> NADH + H+ + XMP  (cytosol)
   Genes: AZKH_RS09100

12. Xanthosine 5'-phosphate phosphohydrolase (rxn01961_c0), EC 3.1.3.5
   H2O + XMP -> Phosphate + Xanthosine  (cytosol)
   Genes: AZKH_RS06600

13. Xanthosine-5'-phosphate:ammonia ligase (AMP-forming) (rxn00916_c0), EC 6.3.4.1, 6.3.5.2
   ATP + NH3 + XMP -> PPi + AMP + 3 H+ + GMP  (cytosol)

14. Guanosine 5'-monophosphate phosphohydrolase (rxn00913_c0), EC 3.1.3.5
   H2O + GMP -> Phosphate + Guanosine  (cytosol)
   Genes: AZKH_RS06600

15. ATP:GMP phosphotransferase (rxn00239_c0), EC 2.7.4.8
   ATP + H+ + GMP <-> ADP + GDP  (cytosol)
   Genes: AZKH_RS01460

16. guanosine-3',5'-bis(diphosphate) 3'-diphosphohydrolase (rxn00242_c0), EC 3.1.7.2
   H2O + Guanosine 3',5'-bis(diphosphate) -> PPi + GDP  (cytosol)
   Genes: AZKH_RS01470

17. ATP:AMP phosphotransferase (rxn00097_c0), EC 2.7.4.3
   ATP + AMP + H+ <-> 2 ADP  (cytosol)
   Genes: AZKH_RS16045

18. 1-(5-Phospho-D-ribosyl)-5-amino-4-imidazolecarboxylate carboxy-lyase (rxn02938_c0), EC 4.1.1.21
   H+ + 5'-Phosphoribosyl-4-carboxy-5-aminoimidazole -> CO2 + AIR  (cytosol)
   Genes: (AZKH_RS07165 and AZKH_RS07170) or AZKH_RS07170 or AZKH_RS07165

19. Allantoate amidinohydrolase (rxn01746_c0), EC 3.5.3.4
   H2O + Allantoate <-> Urea + Ureidoglycolate  (cytosol)
   Genes: AZKH_RS16600 and AZKH_RS16550

20. Urea amidohydrolase (rxn00101_c0), EC 3.5.1.5
   H2O + 2 H+ + Urea -> CO2 + 2 NH3  (cytosol)
   Genes: (AZKH_RS22735 and AZKH_RS22740 and AZKH_RS22730) or (AZKH_RS22720 and AZKH_RS22725 and AZKH_RS22745)

21. (S)-ureidoglycolate amidohydrolase (decarboxylating) (rxn00327_c0), EC 3.5.1.116, 3.5.3.19
   H2O + 2 H+ + Ureidoglycolate -> CO2 + 2 NH3 + Glyoxalate  (cytosol)
   Genes: AZKH_RS16605 and AZKH_RS16555

22. rxn04457 (rxn04457_c0)
   5-Hydroxy-2-oxo-4-ureido-2,5-dihydro-1H-imidazole-5-carboxylate -> CO2 + (R)-Allantoin  (cytosol)

23. 5-phosphoribosylamine:diphosphate phospho-alpha-D-ribosyltransferase (glutamate-amidating) (rxn00790_c0), EC 2.4.2.14
   H2O + L-Glutamine + PRPP -> PPi + L-Glutamate + H+ + 5-Phosphoribosylamine  (cytosol)
   Genes: AZKH_RS15345

24. 5-Phospho-D-ribosylamine:glycine ligase (ADP-forming) (rxn02895_c0), EC 6.3.4.13
   ATP + Glycine + 5-Phosphoribosylamine -> ADP + Phosphate + H+ + GAR  (cytosol)
   Genes: AZKH_RS04530

25. ATP:GDP phosphotransferase (rxn00237_c0), EC 2.7.4.6
   ATP + GDP <-> ADP + GTP  (cytosol)
   Genes: AZKH_RS03960

26. Adenosine 5'-monophosphate phosphohydrolase (rxn00132_c0), EC 3.1.3.5
   H2O + AMP <-> Phosphate + Adenosine  (cytosol)
   Genes: AZKH_RS06600

27. P1,P4-bis(5'-adenosyl)-tetraphosphate nucleotidebisphosphohydrolase (rxn00095_c0), EC 3.6.1.41
   H2O + AppppA -> 2 ADP  (cytosol)
   Genes: AZKH_RS18610

28. GMP:diphosphate 5-phospho-alpha-D-ribosyltransferase (rxn00915_c0), EC 2.4.2.22, 2.4.2.7, 2.4.2.8
   PRPP + Guanine -> PPi + H+ + GMP  (cytosol)
   Genes: AZKH_RS21595

29. 1-(5-Phosphoribosyl)-5-amino-4-carboxyimidazole:L-aspartate ligase (ADP-forming) (rxn03147_c0), EC 6.3.2.6
   ATP + L-Aspartate + 5'-Phosphoribosyl-4-carboxy-5-aminoimidazole -> ADP + Phosphate + H+ + SAICAR  (cytosol)
   Genes: AZKH_RS04755

30. ATP:IDP phosphotransferase (rxn00515_c0), EC 2.7.4.6
   ATP + IDP <-> ADP + ITP  (cytosol)
   Genes: AZKH_RS03960

31. ADPribose ribophosphohydrolase (rxn00775_c0), EC 3.6.1.-, 3.6.1.13, 3.6.1.21
   H2O + ADPribose -> AMP + 2 H+ + ribose-5-phosphate  (cytosol)
   Genes: AZKH_RS15100 and AZKH_RS23520

32. ATP:sulfate adenylyltransferase (rxn00379_c0), EC 2.7.7.4
   ATP + Sulfate <-> PPi + APS  (cytosol)
   Genes: (AZKH_RS17755 and AZKH_RS21245) or (AZKH_RS17750 and AZKH_RS21250)

33. ATP:adenylylsulfate 3'-phosphotransferase (rxn00361_c0), EC 2.7.1.25
   ATP + APS <-> ADP + 3-phosphoadenylylsulfate + H+  (cytosol)
   Genes: AZKH_RS17750

34. ATP:GTP 3'-diphosphotransferase (rxn00303_c0), EC 2.7.6.5
   ATP + GTP <-> AMP + 2 H+ + Guanosine 5'-triphosphate,3'-diphosphate  (cytosol)
   Genes: AZKH_RS13620 or AZKH_RS01470

35. ATP diphosphate-lyase (cyclizing; 3',5'-cyclic-AMP-forming) (rxn00065_c0), EC 4.6.1.1
   ATP -> PPi + H+ + cAMP  (cytosol)
   Genes: (AZKH_RS22130 and AZKH_RS08935 and AZKH_RS05130 and AZKH_RS21525) or (AZKH_RS22130 and AZKH_RS08935 and AZKH_RS05130 and AZKH_RS21525)

36. Guanine aminohydrolase (rxn01225_c0), EC 3.5.4.3
   H2O + H+ + Guanine -> NH3 + XAN  (cytosol)
   Genes: AZKH_RS16220

37. XMP:pyrophosphate phosphoribosyltransferase (rxn01544_c0), EC 2.4.2.22, 2.4.2.8
   PRPP + XAN -> PPi + H+ + XMP  (cytosol)
   Genes: AZKH_RS21595

38. 2'-Deoxyguanosine 5'-triphosphate:oxydized-thioredoxin 2'-oxidoreductase (rxn05234_c0), EC 1.17.4.2
   GTP + trdrd -> H2O + dGTP + trdox  (cytosol)

39. dGTP triphosphohydrolase (rxn01352_c0), EC 3.1.5.1
   H2O + dGTP <-> Deoxyguanosine + Triphosphate  (cytosol)
   Genes: AZKH_RS20905

40. ATP:deoxyguanosine 5'-phosphotransferase (rxn01444_c0), EC 2.7.1.113
   ATP + Deoxyguanosine <-> ADP + H+ + dGMP  (cytosol)
   Genes: AZKH_RS17115

41. 2'-Deoxyguanosine 5'-monophosphate phosphohydrolase (rxn01445_c0), EC 3.1.3.5
   H2O + dGMP -> Phosphate + Deoxyguanosine  (cytosol)
   Genes: AZKH_RS06600

42. ATP:(d)GMP phosphotransferase (rxn01509_c0), EC 2.7.4.12, 2.7.4.8
   ATP + H+ + dGMP <-> ADP + dGDP  (cytosol)
   Genes: AZKH_RS01460

43. ATP:dGDP phosphotransferase (rxn01353_c0), EC 2.7.4.6
   ATP + dGDP <-> ADP + dGTP  (cytosol)
   Genes: AZKH_RS03960

44. 2'-Deoxyadenosine 5'-triphosphate:oxydized-thioredoxin 2'-oxidoreductase (rxn05232_c0), EC 1.17.4.2
   ATP + trdrd -> H2O + dATP + trdox  (cytosol)

45. ATP:dADP phosphotransferase (rxn00839_c0), EC 2.7.4.6
   ATP + dADP <-> ADP + dATP  (cytosol)
   Genes: AZKH_RS03960

46. ATP:deoxyadenosine 5'-phosphotransferase (rxn01508_c0), EC 2.7.1.76
   ATP + Deoxyadenosine <-> ADP + H+ + dAMP  (cytosol)
   Genes: AZKH_RS17115

47. ATP:dAMP phosphotransferase (rxn01127_c0), EC 2.7.4.11, 2.7.4.3
   ATP + H+ + dAMP <-> ADP + dADP  (cytosol)
   Genes: AZKH_RS16045

48. 2'-Deoxyadenosine 5'-monophosphate phosphohydrolase (rxn01507_c0), EC 3.1.3.5
   H2O + dAMP -> Phosphate + Deoxyadenosine  (cytosol)
   Genes: AZKH_RS06600